MapMan bin: RNA processing > organelle machinery > RNA modification > C-to-U RNA editing > PPR-type RNA editing factor activities > RNA editing factor (OTP87)
Species: Solanum lycopersicum
Database: MapMan bin assignment (PLAZA 5.0)
Identifier: 16.11.3.3.4.28
Parent bin: RNA processing > organelle machinery > RNA modification > C-to-U RNA editing > PPR-type RNA editing factor activities

Genes assigned to this bin (1):
- LOC101245408 (pentatricopeptide repeat-containing protein)
